L-lysine biosynthesis via DAP pathway in Vreelandella sulfidaeris

Class: Amino-acid biosynthesis. Proteins placed by automatic annotation (unreviewed entries).

Sub-pathway: (S)-tetrahydrodipicolinate from L-aspartate
Step 1 of 4: aspartate kinase (EC 2.7.2.4). Genes: DQ400_04910 (A0A365TS01)
  L-aspartate + ATP = 4-phospho-L-aspartate + ADP [RHEA:23776]
Step 2 of 4: aspartate-semialdehyde dehydrogenase (EC 1.2.1.11). Genes: asd (DQ400_09900, A0A365TNH4)
  L-aspartate 4-semialdehyde + phosphate + NADP(+) = 4-phospho-L-aspartate + NADPH + H(+) [RHEA:24284]
Step 3 of 4: 4-hydroxy-tetrahydrodipicolinate synthase (EC 4.3.3.7). Genes: dapA (DQ400_06675, A0A365TQT7)
  L-aspartate 4-semialdehyde + pyruvate = (2S,4S)-4-hydroxy-2,3,4,5-tetrahydrodipicolinate + H2O + H(+) [RHEA:34171]
Step 4 of 4: 4-hydroxy-tetrahydrodipicolinate reductase (EC 1.17.1.8). Genes: dapB (DQ400_10530, A0A365TMF8)
  (S)-2,3,4,5-tetrahydrodipicolinate + NADP(+) + H2O = (2S,4S)-4-hydroxy-2,3,4,5-tetrahydrodipicolinate + NADPH + H(+) [RHEA:35331]
  (S)-2,3,4,5-tetrahydrodipicolinate + NAD(+) + H2O = (2S,4S)-4-hydroxy-2,3,4,5-tetrahydrodipicolinate + NADH + H(+) [RHEA:35323]

Sub-pathway: LL-2,6-diaminopimelate from (S)-tetrahydrodipicolinate (succinylase route)
Step 1 of 3: 2,3,4,5-tetrahydropyridine-2,6-dicarboxylate N-succinyltransferase (EC 2.3.1.117). Genes: dapD (DQ400_03860, A0A365TTX9)
  (S)-2,3,4,5-tetrahydrodipicolinate + succinyl-CoA + H2O = (S)-2-succinylamino-6-oxoheptanedioate + CoA [RHEA:17325]
Step 3 of 3: succinyl-diaminopimelate desuccinylase (EC 3.5.1.18). Genes: dapE (DQ400_03855, A0A365TRT1)
  N-succinyl-(2S,6S)-2,6-diaminopimelate + H2O = (2S,6S)-2,6-diaminopimelate + succinate [RHEA:22608]

Sub-pathway: DL-2,6-diaminopimelate from LL-2,6-diaminopimelate
Step 1 of 1: diaminopimelate epimerase (EC 5.1.1.7). Genes: dapF (DQ400_16420, A0A365TM91)
  (2S,6S)-2,6-diaminopimelate = meso-2,6-diaminopimelate [RHEA:15393]

Sub-pathway: L-lysine from DL-2,6-diaminopimelate
Step 1 of 1: diaminopimelate decarboxylase (EC 4.1.1.20). Genes: lysA (DQ400_16415, A0A365TJZ4)
  meso-2,6-diaminopimelate + H(+) = L-lysine + CO2 [RHEA:15101]
